Phvul.001G111800 targets
Phaseolus vulgaris, PlantRegMap

Method: promoter scan with the factor's binding motif, no further support

Genes with the motif in their promoter (798):
Phvul.001G001200, Phvul.001G002700, Phvul.001G007200, Phvul.001G009200, Phvul.001G009900, Phvul.001G010000, Phvul.001G013800, Phvul.001G020400, Phvul.001G024700, Phvul.001G025400, Phvul.001G029900, Phvul.001G032300, Phvul.001G035300, Phvul.001G040200, Phvul.001G044200, Phvul.001G044300, Phvul.001G052000, Phvul.001G060700, Phvul.001G061600, Phvul.001G063500, Phvul.001G064000, Phvul.001G068600, Phvul.001G071100, Phvul.001G079900, Phvul.001G085000,
Phvul.001G085100, Phvul.001G087300, Phvul.001G087900, Phvul.001G089300, Phvul.001G090000, Phvul.001G099100, Phvul.001G099600, Phvul.001G100000, Phvul.001G100600, Phvul.001G102100, Phvul.001G102400, Phvul.001G104400, Phvul.001G104800, Phvul.001G110400, Phvul.001G113600, Phvul.001G113700, Phvul.001G115300, Phvul.001G121600, Phvul.001G122600, Phvul.001G123500, Phvul.001G125200, Phvul.001G129400, Phvul.001G133400, Phvul.001G134300, Phvul.001G135300,
Phvul.001G135400, Phvul.001G136200, Phvul.001G137900, Phvul.001G141300, Phvul.001G145200, Phvul.001G147300, Phvul.001G150700, Phvul.001G152300, Phvul.001G156300, Phvul.001G157600, Phvul.001G159500, Phvul.001G160900, Phvul.001G166900, Phvul.001G172200, Phvul.001G177700, Phvul.001G180500, Phvul.001G190300, Phvul.001G193300, Phvul.001G194200, Phvul.001G194700, Phvul.001G197900, Phvul.001G198100, Phvul.001G198700, Phvul.001G200600, Phvul.001G202800,
Phvul.001G210200, Phvul.001G211600, Phvul.001G212000, Phvul.001G213900, Phvul.001G218300, Phvul.001G222200, Phvul.001G229600, Phvul.001G241600, Phvul.001G241700, Phvul.001G243600, Phvul.001G245100, Phvul.001G253700, Phvul.001G254100, Phvul.001G255800, Phvul.001G256000, Phvul.001G256700, Phvul.001G259900, Phvul.001G262300, Phvul.001G265000, Phvul.001G266700, Phvul.001G269200, Phvul.002G001400, Phvul.002G006500, Phvul.002G015200, Phvul.002G021100,
Phvul.002G022400, Phvul.002G023600, Phvul.002G023700, Phvul.002G028800, Phvul.002G032700, Phvul.002G033000, Phvul.002G036100, Phvul.002G040400, Phvul.002G042700, Phvul.002G043100, Phvul.002G043300, Phvul.002G048000, Phvul.002G054800, Phvul.002G055400, Phvul.002G056900, Phvul.002G065100, Phvul.002G075300, Phvul.002G082600, Phvul.002G082800, Phvul.002G086800, Phvul.002G092000, Phvul.002G092400, Phvul.002G103700, Phvul.002G117000, Phvul.002G127100,
Phvul.002G127900, Phvul.002G133800, Phvul.002G142300, Phvul.002G146100, Phvul.002G148700, Phvul.002G149000, Phvul.002G150600, Phvul.002G151100, Phvul.002G154100, Phvul.002G155400, Phvul.002G159300, Phvul.002G160400, Phvul.002G166700, Phvul.002G169800, Phvul.002G179700, Phvul.002G186500, Phvul.002G190000, Phvul.002G198100, Phvul.002G200900, Phvul.002G201500, Phvul.002G204400, Phvul.002G208600, Phvul.002G210300, Phvul.002G214200, Phvul.002G215700,
Phvul.002G216600, Phvul.002G220200, Phvul.002G224600, Phvul.002G228100, Phvul.002G228200, Phvul.002G232500, Phvul.002G237400, Phvul.002G238300, Phvul.002G252600, Phvul.002G255000, Phvul.002G268600, Phvul.002G269700, Phvul.002G270600, Phvul.002G272000, Phvul.002G272500, Phvul.002G275800, Phvul.002G282500, Phvul.002G289700, Phvul.002G300800, Phvul.002G301400, Phvul.002G312700, Phvul.002G317900, Phvul.002G318700, Phvul.002G320700, Phvul.002G322700,
Phvul.002G323900, Phvul.002G326200, Phvul.002G332000, Phvul.003G000100, Phvul.003G001400, Phvul.003G004500, Phvul.003G017000, Phvul.003G017200, Phvul.003G020100, Phvul.003G029900, Phvul.003G036500, Phvul.003G043900, Phvul.003G048700, Phvul.003G048800, Phvul.003G051000, Phvul.003G054100, Phvul.003G056200, Phvul.003G056800, Phvul.003G060600, Phvul.003G065700, Phvul.003G068100, Phvul.003G075900, Phvul.003G078000, Phvul.003G078100, Phvul.003G083100,
Phvul.003G083800, Phvul.003G086000, Phvul.003G090900, Phvul.003G091200, Phvul.003G107500, Phvul.003G110700, Phvul.003G110800, Phvul.003G113000, Phvul.003G117600, Phvul.003G119600, Phvul.003G123000, Phvul.003G125400, Phvul.003G127600, Phvul.003G131100, Phvul.003G134800, Phvul.003G135300, Phvul.003G137500, Phvul.003G148300, Phvul.003G151000, Phvul.003G154800, Phvul.003G165900, Phvul.003G167800, Phvul.003G168900, Phvul.003G171200, Phvul.003G172100,
Phvul.003G189200, Phvul.003G190300, Phvul.003G195700, Phvul.003G198000, Phvul.003G201000, Phvul.003G203700, Phvul.003G204500, Phvul.003G205500, Phvul.003G214100, Phvul.003G216900, Phvul.003G220100, Phvul.003G220300, Phvul.003G222000, Phvul.003G222200, Phvul.003G229400, Phvul.003G236500, Phvul.003G243000, Phvul.003G246800, Phvul.003G250700, Phvul.003G256500, Phvul.003G257200, Phvul.003G259700, Phvul.003G261100, Phvul.003G263000, Phvul.003G264000,
Phvul.003G278900, Phvul.003G280400, Phvul.003G282200, Phvul.003G284300, Phvul.003G289700, Phvul.003G294700, Phvul.003G295800, Phvul.004G001200, Phvul.004G001300, Phvul.004G002000, Phvul.004G008600, Phvul.004G008900, Phvul.004G014500, Phvul.004G025800, Phvul.004G047400, Phvul.004G060200, Phvul.004G067700, Phvul.004G069100, Phvul.004G070800, Phvul.004G075400, Phvul.004G083600, Phvul.004G084500, Phvul.004G085800, Phvul.004G086900, Phvul.004G089500,
Phvul.004G089900, Phvul.004G091100, Phvul.004G094100, Phvul.004G095000, Phvul.004G096400, Phvul.004G097700, Phvul.004G105200, Phvul.004G105400, Phvul.004G108100, Phvul.004G108300, Phvul.004G112500, Phvul.004G114600, Phvul.004G115000, Phvul.004G120900, Phvul.004G130900, Phvul.004G133200, Phvul.004G135100, Phvul.004G141700, Phvul.004G142200, Phvul.004G143500, Phvul.004G144600, Phvul.004G158100, Phvul.004G162800, Phvul.004G170900, Phvul.004G173100,
Phvul.004G174900, Phvul.004G177000, Phvul.005G002000, Phvul.005G008800, Phvul.005G019400, Phvul.005G020200, Phvul.005G023800, Phvul.005G025800, Phvul.005G031400, Phvul.005G034300, Phvul.005G036000, Phvul.005G042800, Phvul.005G045800, Phvul.005G052900, Phvul.005G065300, Phvul.005G075200, Phvul.005G078200, Phvul.005G082700, Phvul.005G083300, Phvul.005G084700, Phvul.005G086000, Phvul.005G092100, Phvul.005G098400, Phvul.005G103200, Phvul.005G103600,
Phvul.005G108400, Phvul.005G116500, Phvul.005G121200, Phvul.005G123700, Phvul.005G125800, Phvul.005G127300, Phvul.005G129900, Phvul.005G137100, Phvul.005G139000, Phvul.005G142300, Phvul.005G150500, Phvul.005G155900, Phvul.005G156500, Phvul.005G158400, Phvul.005G158900, Phvul.005G161500, Phvul.005G165300, Phvul.005G166900, Phvul.005G173000, Phvul.005G173400, Phvul.005G177500, Phvul.005G184100, Phvul.005G184300, Phvul.005G185000, Phvul.005G186100,
Phvul.006G001700, Phvul.006G003500, Phvul.006G007100, Phvul.006G008800, Phvul.006G011800, Phvul.006G012500, Phvul.006G013300, Phvul.006G019300, Phvul.006G020500, Phvul.006G022100, Phvul.006G028000, Phvul.006G037200, Phvul.006G043300, Phvul.006G053700, Phvul.006G057400, Phvul.006G062200, Phvul.006G062800, Phvul.006G065900, Phvul.006G092400, Phvul.006G093700, Phvul.006G094600, Phvul.006G098800, Phvul.006G100000, Phvul.006G102400, Phvul.006G107000,
Phvul.006G119500, Phvul.006G126300, Phvul.006G133700, Phvul.006G136900, Phvul.006G137400, Phvul.006G138100, Phvul.006G138400, Phvul.006G143900, Phvul.006G150800, Phvul.006G152100, Phvul.006G157500, Phvul.006G157800, Phvul.006G164700, Phvul.006G169700, Phvul.006G172000, Phvul.006G182200, Phvul.006G184100, Phvul.006G184800, Phvul.006G187700, Phvul.006G189300, Phvul.006G190600, Phvul.006G192300, Phvul.006G198900, Phvul.006G202000, Phvul.006G208700,
Phvul.006G209600, Phvul.006G213400, Phvul.006G220900, Phvul.007G001300, Phvul.007G001800, Phvul.007G002200, Phvul.007G003100, Phvul.007G005100, Phvul.007G008100, Phvul.007G021500, Phvul.007G021600, Phvul.007G023500, Phvul.007G026400, Phvul.007G029200, Phvul.007G033300, Phvul.007G037800, Phvul.007G044500, Phvul.007G049100, Phvul.007G059200, Phvul.007G061200, Phvul.007G062300, Phvul.007G066500, Phvul.007G070400, Phvul.007G070700, Phvul.007G072900,
Phvul.007G074800, Phvul.007G075000, Phvul.007G078200, Phvul.007G079400, Phvul.007G085900, Phvul.007G089000, Phvul.007G091800, Phvul.007G094700, Phvul.007G101100, Phvul.007G104900, Phvul.007G114400, Phvul.007G117300, Phvul.007G121700, Phvul.007G122000, Phvul.007G125300, Phvul.007G127500, Phvul.007G136600, Phvul.007G139400, Phvul.007G141800, Phvul.007G151800, Phvul.007G156900, Phvul.007G159300, Phvul.007G161000, Phvul.007G162400, Phvul.007G164100,
Phvul.007G166300, Phvul.007G166700, Phvul.007G172500, Phvul.007G179700, Phvul.007G191700, Phvul.007G197500, Phvul.007G197700, Phvul.007G204900, Phvul.007G209300, Phvul.007G209600, Phvul.007G209700, Phvul.007G211100, Phvul.007G215600, Phvul.007G221200, Phvul.007G221300, Phvul.007G222400, Phvul.007G226500, Phvul.007G232800, Phvul.007G236800, Phvul.007G253800, Phvul.007G254500, Phvul.007G256000, Phvul.007G261000, Phvul.007G261700, Phvul.007G274900,
Phvul.007G278500, Phvul.007G279300, Phvul.007G279800, Phvul.007G281000, Phvul.008G001200, Phvul.008G001500, Phvul.008G002800, Phvul.008G008100, Phvul.008G012400, Phvul.008G013700, Phvul.008G015500, Phvul.008G015800, Phvul.008G025300, Phvul.008G032200, Phvul.008G032300, Phvul.008G033900, Phvul.008G037700, Phvul.008G038900, Phvul.008G047000, Phvul.008G056100, Phvul.008G057100, Phvul.008G063700, Phvul.008G067600, Phvul.008G070400, Phvul.008G070900,
Phvul.008G071300, Phvul.008G075000, Phvul.008G075400, Phvul.008G082200, Phvul.008G089700, Phvul.008G090100, Phvul.008G092400, Phvul.008G093700, Phvul.008G096700, Phvul.008G098900, Phvul.008G104200, Phvul.008G105900, Phvul.008G111000, Phvul.008G116800, Phvul.008G125300, Phvul.008G127300, Phvul.008G129400, Phvul.008G133100, Phvul.008G139700, Phvul.008G139800, Phvul.008G140900, Phvul.008G145700, Phvul.008G148400, Phvul.008G150800, Phvul.008G151000,
Phvul.008G151100, Phvul.008G151300, Phvul.008G151400, Phvul.008G154600, Phvul.008G156000, Phvul.008G161700, Phvul.008G163300, Phvul.008G164700, Phvul.008G165600, Phvul.008G167000, Phvul.008G167900, Phvul.008G168100, Phvul.008G171800, Phvul.008G175300, Phvul.008G177000, Phvul.008G180800, Phvul.008G183600, Phvul.008G191400, Phvul.008G192600, Phvul.008G206600, Phvul.008G209300, Phvul.008G212000, Phvul.008G215200, Phvul.008G217400, Phvul.008G218700,
Phvul.008G222600, Phvul.008G226400, Phvul.008G230200, Phvul.008G230800, Phvul.008G231900, Phvul.008G237700, Phvul.008G237800, Phvul.008G240100, Phvul.008G247000, Phvul.008G255600, Phvul.008G258200, Phvul.008G269100, Phvul.008G280200, Phvul.008G285000, Phvul.008G291800, Phvul.008G293100, Phvul.009G002400, Phvul.009G005000, Phvul.009G005600, Phvul.009G006800, Phvul.009G007100, Phvul.009G008700, Phvul.009G016100, Phvul.009G017000, Phvul.009G017800,
Phvul.009G018100, Phvul.009G026600, Phvul.009G029400, Phvul.009G030400, Phvul.009G030500, Phvul.009G031600, Phvul.009G036000, Phvul.009G039700, Phvul.009G044600, Phvul.009G045000, Phvul.009G055600, Phvul.009G062700, Phvul.009G065700, Phvul.009G070700, Phvul.009G074400, Phvul.009G075500, Phvul.009G077700, Phvul.009G083900, Phvul.009G088400, Phvul.009G089100, Phvul.009G097200, Phvul.009G098900, Phvul.009G099600, Phvul.009G104100, Phvul.009G105000,
Phvul.009G116600, Phvul.009G120800, Phvul.009G125900, Phvul.009G126800, Phvul.009G131700, Phvul.009G136100, Phvul.009G145700, Phvul.009G146100, Phvul.009G151800, Phvul.009G154600, Phvul.009G156600, Phvul.009G157300, Phvul.009G159000, Phvul.009G159700, Phvul.009G169700, Phvul.009G175100, Phvul.009G179800, Phvul.009G180100, Phvul.009G182100, Phvul.009G186600, Phvul.009G187600, Phvul.009G191200, Phvul.009G192600, Phvul.009G194600, Phvul.009G196400,
Phvul.009G196700, Phvul.009G198900, Phvul.009G202400, Phvul.009G203500, Phvul.009G207400, Phvul.009G209700, Phvul.009G210700, Phvul.009G212400, Phvul.009G212800, Phvul.009G212900, Phvul.009G213300, Phvul.009G215100, Phvul.009G215700, Phvul.009G216500, Phvul.009G216900, Phvul.009G219600, Phvul.009G220400, Phvul.009G224600, Phvul.009G225500, Phvul.009G235800, Phvul.009G235900, Phvul.009G243000, Phvul.009G243600, Phvul.009G244300, Phvul.009G245000,
Phvul.009G248100, Phvul.009G249600, Phvul.009G252800, Phvul.009G254800, Phvul.009G255500, Phvul.009G257900, Phvul.009G259600, Phvul.010G003300, Phvul.010G004600, Phvul.010G006600, Phvul.010G030100, Phvul.010G031200, Phvul.010G039400, Phvul.010G040700, Phvul.010G042900, Phvul.010G045100, Phvul.010G045200, Phvul.010G054800, Phvul.010G055900, Phvul.010G057300, Phvul.010G057400, Phvul.010G059700, Phvul.010G060400, Phvul.010G061800, Phvul.010G065200,
Phvul.010G065400, Phvul.010G065700, Phvul.010G071200, Phvul.010G071400, Phvul.010G072100, Phvul.010G075500, Phvul.010G076300, Phvul.010G076600, Phvul.010G077300, Phvul.010G083800, Phvul.010G084000, Phvul.010G085400, Phvul.010G085700, Phvul.010G089200, Phvul.010G089300, Phvul.010G090700, Phvul.010G093500, Phvul.010G094800, Phvul.010G100400, Phvul.010G101700, Phvul.010G102900, Phvul.010G106300, Phvul.010G109100, Phvul.010G113300, Phvul.010G114800,
Phvul.010G118900, Phvul.010G120300, Phvul.010G121300, Phvul.010G124600, Phvul.010G129000, Phvul.010G131600, Phvul.010G133400, Phvul.010G146600, Phvul.010G147300, Phvul.010G149600, Phvul.010G156700, Phvul.010G157900, Phvul.010G158700, Phvul.010G162500, Phvul.011G000100, Phvul.011G000700, Phvul.011G001900, Phvul.011G002000, Phvul.011G002800, Phvul.011G008400, Phvul.011G009800, Phvul.011G021300, Phvul.011G029400, Phvul.011G030000, Phvul.011G042200,
Phvul.011G051900, Phvul.011G054100, Phvul.011G057200, Phvul.011G058400, Phvul.011G059300, Phvul.011G067100, Phvul.011G069200, Phvul.011G073300, Phvul.011G075000, Phvul.011G075100, Phvul.011G075700, Phvul.011G076200, Phvul.011G076400, Phvul.011G076500, Phvul.011G077400, Phvul.011G080200, Phvul.011G089700, Phvul.011G090100, Phvul.011G091000, Phvul.011G093600, Phvul.011G095800, Phvul.011G100000, Phvul.011G105000, Phvul.011G105100, Phvul.011G115100,
Phvul.011G115600, Phvul.011G117100, Phvul.011G117200, Phvul.011G118000, Phvul.011G119800, Phvul.011G120500, Phvul.011G120700, Phvul.011G121200, Phvul.011G121300, Phvul.011G121400, Phvul.011G122400, Phvul.011G122600, Phvul.011G126600, Phvul.011G140600, Phvul.011G140700, Phvul.011G147000, Phvul.011G148300, Phvul.011G149100, Phvul.011G152600, Phvul.011G153000, Phvul.011G154400, Phvul.011G156400, Phvul.011G168400, Phvul.011G168900, Phvul.011G170400,
Phvul.011G170500, Phvul.011G170700, Phvul.011G170800, Phvul.011G171000, Phvul.011G171300, Phvul.011G171400, Phvul.011G174500, Phvul.011G175100, Phvul.011G176100, Phvul.011G177400, Phvul.011G178800, Phvul.011G181100, Phvul.011G182000, Phvul.011G182400, Phvul.011G203500, Phvul.011G203900, Phvul.011G216600, Phvul.011G216700, Phvul.L001400, Phvul.L002500, Phvul.L003700, Phvul.L005600, Phvul.L009600
